Organism: Olea europaea var. sylvestris
Source: Oeuropaea_sylvestrisCyc enzyme list, placed on PMN pathways by enzyme name (computationally predicted pathway/genome database)

Reactions in order:
1. H+ + L-serine => ethanolamine + CO2 (EC 4.1.1)
   no enzyme is linked to this step in the database
2. ethanolamine + ATP => H+ + O-phosphoethanolamine + ADP (EC 2.7.1.82)
   enzyme: ethanolamine kinase, encoded by Oeu052708.1, Oeu046064.1, Oeu046063.1, Oeu061444.1
3. S-adenosyl-L-methionine + O-phosphoethanolamine => H+ + S-adenosyl-L-homocysteine + N-methylethanolamine phosphate (EC 2.1.1.103)
   enzyme: phosphoethanolamine N-methyltransferase, encoded by Oeu054633.1, Oeu017563.1, Oeu005093.1, Oeu011129.1, Oeu059154.2, Oeu059737.1, Oeu031771.1
4. S-adenosyl-L-methionine + N-methylethanolamine phosphate => H+ + N-dimethylethanolamine phosphate + S-adenosyl-L-homocysteine (EC 2.1.1.103)
   no enzyme is linked to this step in the database
5. S-adenosyl-L-methionine + N-dimethylethanolamine phosphate => H+ + phosphocholine + S-adenosyl-L-homocysteine (EC 2.1.1.103)
   no enzyme is linked to this step in the database
6. phosphocholine + H2O => choline + phosphate (EC 3.1.3.75; location: periplasm (sensu Gram-negative Bacteria))
   enzyme: phosphocholine phosphatase, encoded by Oeu004341.1
7. H+ + phosphocholine + CTP => CDP-choline + diphosphate (EC 2.7.7.15)
   enzyme: CTP:phosphocholine cytidylyltransferase, encoded by Oeu003072.1, Oeu027264.3, Oeu046930.1
8. a 1,2-diacyl-sn-glycerol + CDP-choline => a phosphatidylcholine + CMP + H+ (EC 2.7.8.2)
   enzyme: diacylglycerol cholinephosphotransferase, encoded by Oeu042085.1, Oeu013867.1, Oeu013862.1, Oeu013866.1, Oeu054562.1, Oeu024129.1, Oeu042081.1
9. a phosphatidylcholine + H2O => a phosphatidate + choline + H+ (EC 3.1.4.4)
   enzyme: phosphatidylcholine cholineesterase, encoded by Oeu042105.1, Oeu031987.1, Oeu029600.1, Oeu026118.1, Oeu007386.1, Oeu062006.2, Oeu024425.1, Oeu024427.1, Oeu025074.1, Oeu057300.1, Oeu023670.1, Oeu033458.1, Oeu039725.3, Oeu041845.1, Oeu058051.1, Oeu021156.1, Oeu045129.1, Oeu045138.7, Oeu045144.1, Oeu026744.1, Oeu056826.1, Oeu043326.3, Oeu012562.1
10. S-adenosyl-L-methionine + ethanolamine => H+ + N-monomethylethanolamine + S-adenosyl-L-homocysteine (EC 2.1.1)
11. S-adenosyl-L-methionine + N-monomethylethanolamine => H+ + N-dimethylethanolamine + S-adenosyl-L-homocysteine (EC 2.1.1)
12. S-adenosyl-L-methionine + N-dimethylethanolamine => H+ + choline + S-adenosyl-L-homocysteine (EC 2.1.1)

Genes (45): Oeu052708.1, Oeu046064.1, Oeu046063.1, Oeu061444.1, Oeu054633.1, Oeu017563.1, Oeu005093.1, Oeu011129.1, Oeu059154.2, Oeu059737.1, Oeu031771.1, Oeu004341.1, Oeu003072.1, Oeu027264.3, Oeu046930.1, Oeu042085.1, Oeu013867.1, Oeu013862.1, Oeu013866.1, Oeu054562.1, Oeu024129.1, Oeu042081.1, Oeu042105.1, Oeu031987.1, Oeu029600.1, Oeu026118.1, Oeu007386.1, Oeu062006.2, Oeu024425.1, Oeu024427.1, Oeu025074.1, Oeu057300.1, Oeu023670.1, Oeu033458.1, Oeu039725.3, Oeu041845.1, Oeu058051.1, Oeu021156.1, Oeu045129.1, Oeu045138.7, Oeu045144.1, Oeu026744.1, Oeu056826.1, Oeu043326.3, Oeu012562.1

This is the pathway superpathway of choline biosynthesis

Identifier: PWY-4762
Pathway class: Fatty Acid and Lipid Biosynthesis
Sub-pathways: choline biosynthesis III; choline biosynthesis I
Evidence in the reference record: curator inference

Summary (from the reference record of this pathway):
Summary from MetaCyc: Choline is a fundamental metabolite in plants because of its contribution to the synthesis of the membrane phospholipid phosphatidylcholine, which accounts for 40 to 60% of lipids in non-plastid plant membranes [PMID 12215503]. Choline is also a precursor for the formation of glycine betaine (glycine betaine biosynthesis III (plants)) in certain plants such as spinach, where this osmoprotectant is accumulated and confers also tolerance to salinity, drought, and other environmental stresses. In addition choline has been recognized as an essential nutrient for humans [PMID 11481443]. The choline biosynthetic pathway enables plants to decouple choline synthesis from lipid metabolism (Kennedy pathway - triacylglycerol biosynthesis) and provides them with the metabolic flexibility to adapt to environmental conditions where large and variable amounts of choline are beneficial for survival [PMID 11461929]. The first step in choline biosynthesis is the direct decarboxylation of serine to ethanolamine [PMID 11461929], which is catalyzed by a serine decarboxylase unique to plants [PMID 14634155]. Ethanolamine is widely recognized as the entrance compound to choline biosynthesis. The synthesis of choline from ethanolamine may take place at three parallel pathways, where three consecutive N-methylation steps are carried out either on free-bases, phospho-bases [PMID 10799484], phosphatidyl-bases [PMID 11481443] or a mixture of the latter. The biosynthesis of choline appears to be regulated by a feedback response of phosphocholine inhibiting its own synthesis by decreasing N-methyltransferase (PEAMT) activities involved in the pathway [PMID 10799484]. The activity of PEAMT was considerably increased when plants were exposed to salt stress [PMID 10799484] [PMID 12232019], which is consistent with the high demand for choline as osmoprotectant precursor in such plants. The release of choline from the different pathway levels is species-specific. Phosphocholine can either be directly dephosphorylated to release choline as observed in spinach [PMID 12232019] or incorporated into phosphatidylcholine with the subsequent release of choline, as in tobacco [PMID 10806254].
